One subsystem of AGORA2 Roseomonas cervicalis ATCC 49957, a genome-scale metabolic model of Roseomonas cervicalis ATCC 49957, version 2.01: 9 reactions and 9 genes.

- D-Glucose 6-phosphate + UDPglucose => H+ + alpha,alpha-Trehalose 6-phosphate + UDP in the cytosol. alpha,alpha-trehalose-phosphate synthase (UDP-forming) (EC 2.4.1.15), encoded by HMPREF0731_RS12240 or HMPREF0731_RS15095 or HMPREF0731_RS15100 or HMPREF0731_RS02520. MetaNetX MNXR69996.
- H2O + alpha,alpha-Trehalose 6-phosphate => phosphate + Trehalose in the cytosol. trehalose-phosphatase (EC 3.1.3.12), encoded by HMPREF0731_RS12250. MetaNetX MNXR5121.
- Trehalose <=> Maltose in the cytosol. maltose trehalose isomerase (EC 5.4.99.16), encoded by HMPREF0731_RS03655. MetaNetX MNXR3648.
- Maltose + maltotriose => D-glucose + Maltotetraose in the cytosol. Amylomaltase (maltotriose) (EC 2.4.1.25), encoded by HMPREF0731_RS03675. MetaNetX MNXR94163.
- Maltose + Maltotetraose => D-glucose + maltopentaose in the cytosol. Amylomaltase (maltotetraose) (EC 2.4.1.25), encoded by HMPREF0731_RS03675. MetaNetX MNXR94164.
- Maltose + maltopentaose => D-glucose + Maltohexaose in the cytosol. Amylomaltase (maltopentaose) (EC 2.4.1.25), encoded by HMPREF0731_RS03675. MetaNetX MNXR94165.
- Maltose + Maltohexaose => D-glucose + maltoheptaose in the cytosol. Amylomaltase (maltohexaose) (EC 2.4.1.25), encoded by HMPREF0731_RS03675. MetaNetX MNXR94166.
- H2O + Maltose => 2 D-glucose in the cytosol. Alpha-Glucosidase (EC 3.2.1.20), encoded by HMPREF0731_RS17525. KEGG R00028; MetaNetX MNXR101350.
- Acetyl-CoA + Maltose <=> Acetyl-maltose + CoA in the cytosol. maltose O-acetyltransferase (EC 2.3.1.79), encoded by HMPREF0731_RS06075. MetaNetX MNXR3392.

Subsystem: Starch and sucrose metabolism